A KEGG organism pathway
Organism: Pseudomonas chlororaphis PA23 (Prokaryotes > Bacteria > other Gammaproteobacteria > Pseudomonas)
Projected from a reference pathway through KEGG orthologs, so not all of it need apply to this organism.

## Genes
* EY04_05385: DNA mismatch repair protein MutS [K03555]
* mutL (EY04_02155): DNA mismatch repair protein [K03572]
* uvrD (EY04_29860): DNA-dependent helicase II [K03657; EC 5.6.2.4]
* sbcB (EY04_24410): exonuclease I [K01141; EC 3.1.11.1]
* EY04_25170: exodeoxyribonuclease [K03601; EC 3.1.11.6]
* EY04_28430: exodeoxyribonuclease VII small subunit [K03602; EC 3.1.11.6]
* EY04_04915: ssDNA exonuclease RecJ [K07462; EC 3.1.-.-]
* EY04_28615: single-stranded DNA-binding protein [K03111]
* EY04_05290: DNA polymerase III subunit alpha [K02337; EC 2.7.7.7]
* EY04_29480: DNA polymerase III subunit beta [K02338; EC 2.7.7.7]
* EY04_09155: DNA polymerase III subunit gamma/tau [K02343; EC 2.7.7.7]
* EY04_28130: DNA polymerase III subunit delta [K02340; EC 2.7.7.7]
* EY04_08605: DNA polymerase III subunit delta' [K02341; EC 2.7.7.7]
* EY04_13015: DNA polymerase III subunit epsilon [K02342; EC 2.7.7.7]
* EY04_27420: DNA polymerase III subunit epsilon [K02342; EC 2.7.7.7]
* EY04_32075: DNA polymerase III subunit epsilon [K02342; EC 2.7.7.7]
* EY04_04675: DNA polymerase III subunit chi [K02339; EC 2.7.7.7]
* EY04_09110: NAD-dependent DNA ligase LigA [K01972; EC 6.5.1.2]
* EY04_31680: NAD-dependent DNA ligase LigB [K01972; EC 6.5.1.2]

This pathway is Mismatch repair - Pseudomonas chlororaphis PA23.
KEGG pathway pch03430
Class: Genetic Information Processing > Replication and repair

DNA mismatch repair (MMR) is a highly conserved biological pathway that plays a key role in maintaining genomic stability. MMR corrects DNA mismatches generated during DNA replication, thereby preventing mutations from becoming permanent in dividing cells. MMR also suppresses homologous recombination and was recently shown to play a role in DNA damage signaling. Defects in MMR are associated with genome-wide instability, predisposition to certain types of cancer including HNPCC, resistance to certain chemotherapeutic agents, and abnormalities in meiosis and sterility in mammalian systems. The Escherichia coli MMR pathway has been extensively studied and is well characterized. In E. coli, the mismatch-activated MutS-MutL-ATP complex licenses MutH to incise the nearest unmethylated GATC sequence. UvrD and an exonuclease generate a gap. This gap is filled by pol III and DNA ligase. The GATC sites are then methylated by Dam. Several human MMR proteins have been identified based on their homology to E. coli MMR proteins. These include human homologs of MutS and MutL. Although E. coli MutS and MutL proteins are homodimers, human MutS and MutL homologs are heterodimers. The role of hemimethylated dGATC sites as a signal for strand discrimination is not conserved from E. coli to human. Human MMR is presumed to be nick-directed in vivo, and is thought to discriminate daughter and template strands using a strand-specific nick.
